A KEGG organism pathway
Organism: Schizophyllum commune (Eukaryotes > Fungi > Basidiomycetes > Agaricomycetes)
Projected from a reference pathway through KEGG orthologs, so not all of it need apply to this organism.

Reactions
* Selenate => Adenylyl selenate. ATP + Selenate <=> Diphosphate + Adenylyl selenate (R04929, EC 2.7.7.4). Catalysed by sulfate adenylyltransferase: SCHCODRAFT_02632420 (SCHCO_02632420).
* Se-Methyl-L-selenocysteine => Methaneselenol. Se-Methyl-L-selenocysteine + H2O <=> Pyruvate + Ammonia + Methaneselenol (R09366, EC 4.4.1.1). Catalysed by cystathionine gamma-lyase: SCHCODRAFT_02631994 (SCHCO_02631994).
* L-Selenocysteine => L-Selenocystathionine. O-Phosphorylhomoserine + L-Selenocysteine <=> L-Selenocystathionine + Orthophosphate (R04944, EC 2.5.1.48). Catalysed by cystathionine gamma-synthase: SCHCODRAFT_02590818 (SCHCO_02590818), SCHCODRAFT_02622795 (SCHCO_02622795).
* Selenohomocysteine => L-Selenomethionine. Selenohomocysteine + 5-Methyltetrahydropteroyltri-L-glutamate <=> L-Selenomethionine + Tetrahydropteroyltri-L-glutamate (R09365, EC 2.1.1.14). Catalysed by 5-methyltetrahydropteroyltriglutamate--homocysteine methyltransferase: SCHCODRAFT_02621840 (SCHCO_02621840).
* L-Selenomethionine => Methaneselenol. L-Selenomethionine + H2O <=> Methaneselenol + Ammonia + 2-Oxobutanoate (R04770, EC 4.4.1.1). Catalysed by cystathionine gamma-lyase: SCHCODRAFT_02631994.
* L-Selenomethionine => Selenomethionyl-tRNA(Met). ATP + L-Selenomethionine + tRNA(Met) <=> AMP + Diphosphate + Selenomethionyl-tRNA(Met) (R04773, EC 6.1.1.10). Catalysed by methionyl-tRNA synthetase: SCHCODRAFT_02626895 (SCHCO_02626895), SCHCODRAFT_02627070 (SCHCO_02627070).
* L-Selenocysteine => L-Selenocystathionine. O-Succinyl-L-homoserine + L-Selenocysteine <=> L-Selenocystathionine + Succinate (R04946, EC 2.5.1.48). Catalysed by cystathionine gamma-synthase: SCHCODRAFT_02590818, SCHCODRAFT_02622795.
* Selenite => Hydrogen selenide. Hydrogen selenide + 3 NADP+ + 3 H2O <=> Selenite + 3 NADPH + 5 H+ (R03596, EC 1.8.1.9). Catalysed by thioredoxin reductase (NADPH): SCHCODRAFT_02614499 (SCHCO_02614499).
* Methylselenic acid => Methaneselenol. 2 NADPH + 2 H+ + Methylselenic acid <=> 2 NADP+ + 2 H2O + Methaneselenol (R09372, EC 1.8.1.9). Catalysed by thioredoxin reductase (NADPH): SCHCODRAFT_02614499.

The pathway described above: Selenocompound metabolism - Schizophyllum commune
KEGG pathway scm00450
Class: Metabolism > Metabolism of other amino acids
